A KEGG organism pathway
Organism: Bipolaris sorokiniana (Eukaryotes > Fungi > Ascomycetes > Dothideomycetes)
Projected from a reference pathway through KEGG orthologs, so not all of it need apply to this organism.

## Reaction sequence 1
Step 1: Nitrate => Nitrite. Nitrite + NAD+ + H2O <=> Nitrate + NADH + H+ (R00794, EC 1.7.1.1, 1.7.1.2). Catalysed by nitrate reductase (NAD(P)H): COCSADRAFT_28067. Alternatively: Nitrite + NADP+ + H2O <=> Nitrate + NADPH + H+ (R00796, EC 1.7.1.2, 1.7.1.3). Catalysed by nitrate reductase (NAD(P)H): COCSADRAFT_28067.
Step 2: Nitrite => Ammonia. Ammonia + 3 NAD+ + 2 H2O <=> Nitrite + 3 NADH + 3 H+ (R00787, EC 1.7.1.4). Catalysed by nitrite reductase (NAD(P)H): COCSADRAFT_162163. Alternatively: Ammonia + 3 NADP+ + 2 H2O <=> Nitrite + 3 NADPH + 3 H+ (R00789, EC 1.7.1.4). Catalysed by nitrite reductase (NAD(P)H): COCSADRAFT_162163.

## Further reactions
- Ammonia => L-Glutamine. ATP + L-Glutamate + Ammonia <=> ADP + Orthophosphate + L-Glutamine (R00253, EC 6.3.1.2). Catalysed by glutamine synthetase: COCSADRAFT_31828, COCSADRAFT_249815.
- L-Glutamate <=> Ammonia. L-Glutamate + NAD+ + H2O <=> 2-Oxoglutarate + Ammonia + NADH + H+ (R00243, EC 1.4.1.2). Catalysed by glutamate dehydrogenase: COCSADRAFT_37268.
- L-Glutamate <=> Ammonia. L-Glutamate + NADP+ + H2O <=> 2-Oxoglutarate + Ammonia + NADPH + H+ (R00248, EC 1.4.1.4). Catalysed by glutamate dehydrogenase (NADP+): COCSADRAFT_33300.
- L-Glutamine => L-Glutamate. 2 L-Glutamate + NAD+ <=> L-Glutamine + 2-Oxoglutarate + NADH + H+ (R00093, EC 1.4.1.14). Catalysed by glutamate synthase (NADH): COCSADRAFT_185254.
- CO2 => HCO3-. HCO3- + H+ <=> CO2 + H2O (R10092, EC 4.2.1.1). Catalysed by carbonic anhydrase: COCSADRAFT_102307, COCSADRAFT_136561.
- HCO3- + Cyanate => Carbamate. Cyanate + H+ + HCO3- <=> CO2 + Carbamate (R03546, EC 4.2.1.104). Catalysed by cyanate lyase: COCSADRAFT_150416.
- Nitric oxide => Nitrous oxide. 2 Nitric oxide + NADH + H+ <=> Nitrous oxide + NAD+ + H2O (R02492, EC 1.7.1.14). Catalysed by fungal nitric oxide reductase: COCSADRAFT_355241.
- Nitric oxide => Nitrous oxide. 2 Nitric oxide + NADPH + H+ <=> Nitrous oxide + NADP+ + H2O (R09446, EC 1.7.1.14). Catalysed by fungal nitric oxide reductase: COCSADRAFT_355241.
- Nitric oxide => Nitrous oxide. Nitric oxide + Azide <=> Nitrous oxide + Nitrogen (R09808, EC 1.7.1.14). Catalysed by fungal nitric oxide reductase: COCSADRAFT_355241.
- Nitric oxide => Nitrous oxide. Nitric oxide + Ammonia <=> Nitrous oxide + H2O (R09809, EC 1.7.1.14). Catalysed by fungal nitric oxide reductase: COCSADRAFT_355241.
- 2-Nitropropane => Nitrite. Ethylnitronate + Oxygen + Reduced FMN <=> Acetaldehyde + Nitrite + FMN + H2O (R00025, EC 1.13.12.16). Catalysed by nitronate monooxygenase: COCSADRAFT_35333.
- Formamide => Ammonia + Formate. Formamide + H2O <=> Formate + Ammonia (R00524, EC 3.5.1.49). Catalysed by formamidase: COCSADRAFT_83995.
- Nitrile => Ammonia. Nitrile + 2 H2O <=> Carboxylate + Ammonia (R00540, EC 3.5.5.1). Catalysed by nitrilase: COCSADRAFT_37338, COCSADRAFT_41693, COCSADRAFT_33012, COCSADRAFT_185997.
- Nitroalkane => Nitrite. Nitroalkane + H2O + Oxygen <=> Aldehyde + Nitrite + Hydrogen peroxide (R10388, EC 1.7.3.1). Catalysed by nitroalkane oxidase: COCSADRAFT_112376.
- Nitroalkane => Nitrite. Nitroalkane + H2O + Oxygen <=> Ketone + Nitrite + Hydrogen peroxide (R10389, EC 1.7.3.1). Catalysed by nitroalkane oxidase: COCSADRAFT_112376.

## Other genes on the map
- COCSADRAFT_37640: hypothetical protein [K02575]

## Compounds on the reference map, across all species
Oxygen; CO2; Ammonia; L-Glutamate; Formate; L-Glutamine; Nitrite; Carbamoyl phosphate; Hydroxylamine; Nitrate; HCO3-; Formamide; Nitric oxide; Nitrogen; Nitrile; Nitrous oxide; Cyanate; Carbamate; Hydrazine; Nitroalkane

Name of this pathway: Nitrogen metabolism - Bipolaris sorokiniana
KEGG pathway bsc00910
Class: Metabolism > Energy metabolism

The biological process of the nitrogen cycle is a complex interplay among many microorganisms catalyzing different reactions, where nitrogen is found in various oxidation states ranging from +5 in nitrate to -3 in ammonia. The core nitrogen cycle involves four reduction pathways and two oxidation pathways. Nitrogen fixation is the process of reducing atmospheric molecular nitrogen to ammonia, a biologically useful reduced form incorporated into amino acids and other vital compounds. The ability of fixing atmospheric nitrogen by the nitrogenase enzyme complex is present in restricted prokaryotes (diazotrophs). The other reduction pathways are assimilatory nitrate reduction and dissimilatory nitrate reduction both for conversion to ammonia, and denitrification. Denitrification is a respiration in which nitrate or nitrite is reduced as a terminal electron acceptor under low oxygen or anoxic conditions, producing gaseous nitrogen compounds (N2, NO and N2O) to the atmosphere. The two oxidation pathways are nitrification and anaerobic ammonium oxidation (anammox). Nitrification is the oxidation of ammonia (NH3) with oxygen into nitrite followed by the oxidation of nitrite into nitrate. The first step is performed by ammonia-oxidizing microorganisms (e.g., Nitrosomonas and Nitrosococcus) and the second step by nitrite-oxidizing microorganisms (e.g., Nitrobacter). Anammox is a biochemical process of oxidizing ammonium (NH4+) into dinitrogen gas (N2) using nitrite as an electron acceptor. It occurs in the anammoxosome, a membrane bound compartment inside the cytoplasm, of anammox bacteria (e.g., Planctomycetes).

## Modules complete in this genome
- Assimilatory nitrate reduction, nitrate => ammonia (M00531)

## Related pathways
- Arginine biosynthesis; Alanine, aspartate and glutamate metabolism; Cyanoamino acid metabolism; Glyoxylate and dicarboxylate metabolism; Methane metabolism
